A KEGG organism pathway
Organism: Methanohalobium evestigatum (Prokaryotes > Archaea > Methanobacteriota > Methanohalobium)
Derived from the reference map by orthology, which does not show that the pathway is active here.

[Reactions]
D-Ribose 5-phosphate + D-Glyceraldehyde 3-phosphate + L-Glutamine => Pyridoxal phosphate. D-Ribose 5-phosphate + D-Glyceraldehyde 3-phosphate + L-Glutamine <=> Pyridoxal phosphate + L-Glutamate + 3 H2O + Orthophosphate (R10089, EC 4.3.3.6). Catalysed by pyridoxal 5'-phosphate synthase pdxS subunit: Metev_1398; pyridoxal 5'-phosphate synthase pdxT subunit: Metev_1399.
O-Phospho-4-hydroxy-L-threonine => 4-Hydroxy-L-threonine. O-Phospho-4-hydroxy-L-threonine + H2O <=> 4-Hydroxy-L-threonine + Orthophosphate (R05086, EC 4.2.3.1). Catalysed by threonine synthase: Metev_1932.

Name of this pathway: Vitamin B6 metabolism - Methanohalobium evestigatum
KEGG pathway mev00750
Class: Metabolism > Metabolism of cofactors and vitamins

[Modules complete in this genome]
Pyridoxal phosphate biosynthesis, R5P + glyceraldehyde-3P + glutamine => pyridoxal-P (M00916)
